A KEGG organism pathway
Organism: Hyperoodon ampullatus (northern bottlenose whale)
The steps and any description are KEGG's general ones. This genome's genes are matched to them by orthology.
Only part of this genome's gene assignments is listed here.

[Reactions]
- 2-Aminoethylphosphonate => CMP-2-aminoethylphosphonate. CTP + 2-Aminoethylphosphonate <=> Diphosphate + CMP-2-aminoethylphosphonate (R04247, EC 2.7.7.14). Catalysed by ethanolamine-phosphate cytidylyltransferase: PCYT2 (307067347).
- N-Trimethyl-2-aminoethylphosphonate => CMP-N-trimethyl-2-aminoethylphosphonate. CTP + N-Trimethyl-2-aminoethylphosphonate <=> Diphosphate + CMP-N-trimethyl-2-aminoethylphosphonate (R02590, EC 2.7.7.15). Catalysed by choline-phosphate cytidylyltransferase: PCYT1A (307053258), PCYT1B (307069937).

Name of this pathway: Phosphonate and phosphinate metabolism - Hyperoodon ampullatus (northern bottlenose whale)
KEGG pathway hamp00440
Class: Metabolism > Metabolism of other amino acids
